# Acarbose and validamycin biosynthesis - Brachybacterium faecium
KEGG pathway bfa00525
Organism: Brachybacterium faecium (Prokaryotes > Bacteria > Actinomycetota > Brachybacterium)
Derived from the reference map by orthology, which does not show that the pathway is active here.
Class: Metabolism > Biosynthesis of other secondary metabolites

Reactions
  D-Glucose 1-phosphate => dTDP-glucose. dTTP + D-Glucose 1-phosphate <=> Diphosphate + dTDP-glucose (R02328, EC 2.7.7.24). Catalysed by glucose-1-phosphate thymidylyltransferase: Bfae_28250, Bfae_02720.
  dTDP-glucose => dTDP-4-oxo-6-deoxy-D-glucose. dTDP-glucose <=> dTDP-4-oxo-6-deoxy-D-glucose + H2O (R06513, EC 4.2.1.46). Catalysed by dTDP-glucose 4,6-dehydratase: Bfae_02730.
